A KEGG organism pathway
Organism: Orbus sturtevantii (Prokaryotes > Bacteria > other Gammaproteobacteria > Orbus)
Derived from the reference map by orthology, which does not show that the pathway is active here.
Only part of this genome's gene assignments is listed here.

Genes
* sbcB (RHO12_00505): exodeoxyribonuclease I [K01141; EC 3.1.11.1]
* ligA (RHO12_00095): DNA ligase (NAD+) [K01972; EC 6.5.1.2]
* ligB (RHO12_03575): DNA ligase (NAD+) [K01972; EC 6.5.1.2]
* dnaE (RHO12_08285): DNA polymerase III subunit alpha [K02337; EC 2.7.7.7]
* dnaN (RHO12_09630): DNA polymerase III subunit beta [K02338; EC 2.7.7.7]
* holA (RHO12_11215): DNA polymerase III subunit delta [K02340; EC 2.7.7.7]
* holB (RHO12_05140): DNA polymerase III subunit delta' [K02341; EC 2.7.7.7]
* dnaQ (RHO12_00845): DNA polymerase III subunit epsilon [K02342; EC 2.7.7.7]
* dnaX (RHO12_00210): DNA polymerase III subunit gamma/tau [K02343; EC 2.7.7.7]
* RHO12_00760: DNA polymerase III subunit psi [K02344; EC 2.7.7.7]
* mutS (RHO12_00685): DNA mismatch repair protein MutS [K03555]
* mutL (RHO12_06050): DNA mismatch repair protein MutL [K03572]
* mutH (RHO12_09075): DNA mismatch repair protein MutH [K03573]
* xseA (RHO12_10605): exodeoxyribonuclease VII large subunit [K03601; EC 3.1.11.6]
* xseB (RHO12_12295): exodeoxyribonuclease VII small subunit [K03602; EC 3.1.11.6]
* uvrD (RHO12_12405): ATP-dependent DNA helicase UvrD/PcrA/SRS2 [K03657; EC 5.6.2.4]
* recJ (RHO12_08665): single-stranded-DNA-specific exonuclease [K07462; EC 3.1.-.-]

This pathway is Mismatch repair - Orbus sturtevantii.
KEGG pathway osv03430
Class: Genetic Information Processing > Replication and repair

DNA mismatch repair (MMR) is a highly conserved biological pathway that plays a key role in maintaining genomic stability. MMR corrects DNA mismatches generated during DNA replication, thereby preventing mutations from becoming permanent in dividing cells. MMR also suppresses homologous recombination and was recently shown to play a role in DNA damage signaling. Defects in MMR are associated with genome-wide instability, predisposition to certain types of cancer including HNPCC, resistance to certain chemotherapeutic agents, and abnormalities in meiosis and sterility in mammalian systems. The Escherichia coli MMR pathway has been extensively studied and is well characterized. In E. coli, the mismatch-activated MutS-MutL-ATP complex licenses MutH to incise the nearest unmethylated GATC sequence. UvrD and an exonuclease generate a gap. This gap is filled by pol III and DNA ligase. The GATC sites are then methylated by Dam. Several human MMR proteins have been identified based on their homology to E. coli MMR proteins. These include human homologs of MutS and MutL. Although E. coli MutS and MutL proteins are homodimers, human MutS and MutL homologs are heterodimers. The role of hemimethylated dGATC sites as a signal for strand discrimination is not conserved from E. coli to human. Human MMR is presumed to be nick-directed in vivo, and is thought to discriminate daughter and template strands using a strand-specific nick.
